RNA biosynthesis > RNA polymerase II-dependent transcription > transcription initiation > TFIIh basal transcription factor complex > core module > component RAD3/XPD
Triticum aestivum, MapMan bin assignment (PLAZA 5.0)

Identifier: 15.3.3.5.1.1
Parent bin: RNA biosynthesis > RNA polymerase II-dependent transcription > transcription initiation > TFIIh basal transcription factor complex > core module

Genes assigned to this bin (3):
- LOC123180416 (general transcription and DNA repair factor IIH helicase subunit XPD)
- LOC123191077 (general transcription and DNA repair factor IIH helicase subunit XPD)
- LOC123111455 (general transcription and DNA repair factor IIH helicase subunit XPD)
